# Linoleic acid metabolism - Pseudorca crassidens (false killer whale)
KEGG pathway pcrs00591
Organism: Pseudorca crassidens (false killer whale)
Derived from the reference map by orthology, which does not show that the pathway is active here.
Only part of this genome's gene assignments is listed here.
Class: Metabolism > Lipid metabolism

Reactions:
* Phosphatidylcholine => Linoleate. Phosphatidylcholine + H2O <=> 1-Acyl-sn-glycero-3-phosphocholine + Linoleate (R07064, EC 3.1.1.4). Catalysed by secretory phospholipase A2: PLA2G3 (137203643), PLA2G1B (137204168), PLA2G12B (137209214), PLA2G5 (137216476), LOC137216501 (137216501), PLA2G12A (137223499); phospholipase B1, membrane-associated: PLB1 (137205323); cytosolic phospholipase A2: PLA2G4A (137219825), PLA2G4B (137227760), PLA2G4E (137227785), PLA2G4D (137227790), PLA2G4F (137227807); calcium-independent phospholipase A2: PLA2G6 (137202462).
* Linoleate => (9Z,11E)-(13S)-13-Hydroperoxyoctadeca-9,11-dienoic acid. Linoleate + Oxygen <=> (9Z,11E)-(13S)-13-Hydroperoxyoctadeca-9,11-dienoic acid (R03626, EC 1.13.11.33). Catalysed by arachidonate 15-lipoxygenase: ALOX15 (137212513).
